L-kynurenine degradation in Sphaerisporangium rubeum

Class: Amino-acid degradation. Proteins placed by automatic annotation (unreviewed entries).

Sub-pathway: L-alanine and anthranilate from L-kynurenine
Step 1 of 1: kynureninase (EC 3.7.1.3). Genes: kynU (BJ992_003734, A0A7X0M708)
  3-hydroxy-L-kynurenine + H2O = 3-hydroxyanthranilate + L-alanine + H(+) [RHEA:25143]
  L-kynurenine + H2O = anthranilate + L-alanine + H(+) [RHEA:16813]
